Acetyl-CoA biosynthesis in Gemmata obscuriglobus

Class: Metabolic intermediate biosynthesis. Proteins placed by automatic annotation (unreviewed entries).

Sub-pathway: acetyl-CoA from acetate
Step 1 of 2: acetate kinase (EC 2.7.2.1). Genes: ackA (C1280_07480, A0A2Z3GZX4)
  acetate + ATP = acetyl phosphate + ADP [RHEA:11352]
